Tricarboxylic acid cycle in Pseudidiomarina gelatinasegens

Class: Carbohydrate metabolism. Proteins placed by automatic annotation (unreviewed entries).

Sub-pathway: isocitrate from oxaloacetate
Step 1 of 2: citrate synthase (unknown stereospecificity) (EC 2.3.3.16); citrate (Si)-synthase (EC 2.3.3.1). Genes: EGC76_04795 (A0A451GER1)
  oxaloacetate + acetyl-CoA + H2O = citrate + CoA + H(+) [RHEA:16845]
Step 1 of 2: citrate synthase (unknown stereospecificity) (EC 2.3.3.16); citrate (Si)-synthase (EC 2.3.3.1); 2-methylcitrate synthase (EC 2.3.3.5). Genes: EGC76_04460 (A0A443Z4D1)
  oxaloacetate + acetyl-CoA + H2O = citrate + CoA + H(+) [RHEA:16845]
  propanoyl-CoA + oxaloacetate + H2O = (2S,3S)-2-methylcitrate + CoA + H(+) [RHEA:23780]
Step 2 of 2: aconitate hydratase (EC 4.2.1.3); 2-methylisocitrate dehydratase (EC 4.2.1.99). Genes: acnB (EGC76_02190, A0A443Z855), acnA (EGC76_04915, A0A451GES8)
  citrate = D-threo-isocitrate [RHEA:10336]
  (2S,3R)-3-hydroxybutane-1,2,3-tricarboxylate = 2-methyl-cis-aconitate + H2O [RHEA:17941]

Sub-pathway: succinate from succinyl-CoA (ligase route)
Step 1 of 1: succinate--CoA ligase (ADP-forming) (EC 6.2.1.5); succinate--CoA ligase (GDP-forming) (EC 6.2.1.4). Genes: sucD (EGC76_04755, A0A451GEQ5), sucC (EGC76_04760, A0A451GEQ6)
  succinate + ATP + CoA = succinyl-CoA + ADP + phosphate [RHEA:17661]
  GTP + succinate + CoA = succinyl-CoA + GDP + phosphate [RHEA:22120]

Sub-pathway: fumarate from succinate (eukaryal route)
Step 1 of 1: succinate dehydrogenase (EC 1.3.5.1). Genes: EGC76_04780 (A0A451GEQ9)
  a quinone + succinate = fumarate + a quinol [RHEA:40523]

Sub-pathway: (S)-malate from fumarate
Step 1 of 1: fumarate hydratase (EC 4.2.1.2). Genes: fumC (EGC76_00410, A0A443Z736)
  (S)-malate = fumarate + H2O [RHEA:12460]

Not placed at a step:
Other members. Genes: sdhD (EGC76_04785, A0A451GER0)
